A KEGG organism pathway
Organism: Agarivorans sp. OAG1 (Prokaryotes > Bacteria > other Gammaproteobacteria > Agarivorans)
Projected from a reference pathway through KEGG orthologs, so not all of it need apply to this organism.

[Interactions and regulation (reference wiring, genes placed by orthology)]
* beta-Lactam antibiotics inhibits mrcA, OAG1_13690 [mrdA], ftsI and the complex of acrF/OAG1_21710 [acrB] + OAG1_22560 [acrA] group (OAG1_22560 [acrA], OAG1_22740 [acrA], OAG1_32770 [acrA], OAG1_38450 [acrA]) + ibeB.
* beta-Lactam antibiotics indirectly activates OAG1_32090 [ampG] and oppB group (oppB, oppD, OAG1_28690 [oppA], OAG1_28670 [oppC], OAG1_28650 [oppF]).
* oppB group indirectly activates nagZ.
* OAG1_32090 [ampG] indirectly activates nagZ.

[Genes]
* nagZ (OAG1_17960): beta-hexosaminidase [K01207; EC 3.2.1.52]
* OAG1_22560: hypothetical protein [K03585]
* OAG1_22740: MexH family multidrug efflux RND transporter periplasmic adaptor subunit [K03585]
* OAG1_32770: MexE family multidrug efflux RND transporter periplasmic adaptor subunit [K03585]
* OAG1_38450: MexH family multidrug efflux RND transporter periplasmic adaptor subunit [K03585]
* ftsI (OAG1_35300): peptidoglycan glycosyltransferase FtsI [K03587; EC 3.4.16.4]
* mrcA (OAG1_36370): penicillin-binding protein 1A [K05366; EC 2.4.99.28, 3.4.16.4]
* OAG1_13690: penicillin-binding protein 2 [K05515; EC 3.4.16.4]
* OAG1_32090: MFS transporter, PAT family, beta-lactamase induction signal transducer AmpG [K08218]
* OAG1_28650: oligopeptide transport system ATP-binding protein [K10823]
* OAG1_28690: oligopeptide transport system substrate-binding protein [K15580]
* oppB (OAG1_28680): oligopeptide transport system permease protein [K15581]
* OAG1_28670: oligopeptide transport system permease protein [K15582]
* oppD (OAG1_28660): oligopeptide transport system ATP-binding protein [K15583]
* OAG1_21710: transporter [K18138]
* acrF (OAG1_32780): transporter [K18138]
* ibeB (OAG1_02510): outer membrane protein, multidrug efflux system [K18139]

The pathway described above: beta-Lactam resistance - Agarivorans sp. OAG1
KEGG pathway agar01501
Class: Human Diseases > Drug resistance: antimicrobial
